Pathway: C5-Branched dibasic acid metabolism - Actinoalloteichus hoggarensis
KEGG pathway ahg00660
Organism: Actinoalloteichus hoggarensis (Prokaryotes > Bacteria > Actinomycetota > Actinoalloteichus)
The steps and any description are KEGG's general ones. This genome's genes are matched to them by orthology.
Class: Metabolism > Carbohydrate metabolism

[Isoleucine biosynthesis, pyruvate => 2-oxobutanoate (module M00535, partly present)]
1) Pyruvate => (R)-2-Methylmalate. Reaction R07399. No gene is listed for this step.
2) (R)-2-Methylmalate <=> 2-Methylmaleate. (R)-2-Methylmalate <=> 2-Methylmaleate + H2O (R03896, EC 4.2.1.35). Catalysed by 3-isopropylmalate/(R)-2-methylmalate dehydratase large subunit: leuC (AHOG_23745); 3-isopropylmalate/(R)-2-methylmalate dehydratase small subunit: leuD (AHOG_23740).
3) 2-Methylmaleate <=> D-erythro-3-Methylmalate. 2-Methylmaleate + H2O <=> D-erythro-3-Methylmalate (R03898, EC 4.2.1.35). Catalysed by 3-isopropylmalate/(R)-2-methylmalate dehydratase large subunit: leuC; 3-isopropylmalate/(R)-2-methylmalate dehydratase small subunit: leuD.
4) D-erythro-3-Methylmalate <=> 2-Oxobutanoate. 2-Oxobutanoate + CO2 + NADH + H+ <=> D-erythro-3-Methylmalate + NAD+ (R00994, EC 1.1.1.85). Catalysed by 3-isopropylmalate dehydrogenase: leuB1 (AHOG_15665), leuB2 (AHOG_23805).

[Further reactions]
* Pyruvate => (S)-2-Acetolactate. (S)-2-Acetolactate + CO2 <=> 2 Pyruvate (R00226, EC 2.2.1.6). Catalysed by acetolactate synthase I/II/III large subunit: ilvB1 (AHOG_23840); acetolactate synthase I/III small subunit: ilvH (AHOG_23835).
* Itaconate <=> Itaconyl-CoA. ATP + Itaconate + CoA <=> ADP + Orthophosphate + Itaconyl-CoA (R02404, EC 6.2.1.5). Catalysed by succinyl-CoA synthetase alpha subunit: sucD (AHOG_25530); succinyl-CoA synthetase beta subunit: sucC (AHOG_25535).
